Steroid hormone biosynthesis - Salvelinus sp. IW2-2015 (Arctic char)
KEGG pathway salp00140
Organism: Salvelinus sp. IW2-2015 (Arctic char) (Eukaryotes > Animals > Fishes > other Teleostei)
Projected from a reference pathway through KEGG orthologs, so not all of it need apply to this organism.
Class: Metabolism > Lipid metabolism

Steroid hormones derived from cholesterol are a class of biologically active compounds in vertebrates. The cholesterol side-chain cleavage enzyme CYP11A1 catalyzes conversion of cholesterol, a C27 compound, to the first C21 steroid, pregnenolone, which is converted by a bifunctional enzyme complex to the gestagen hormone, progesterone. Pregnenolone and progesterone are the starting materials for the three groups of steroids: C21 steroids of glucocorticoids and mineralocorticoids, C19 steroids of androgens, and C18 steroids of estrogens. (i) Progesterone is converted by hydroxylations at carbons 21 and 11 to corticosterone, which is further modified by hydroxylation and oxydoreduction at carbon 18 to yield aldosterone, a mineralcorticoid. Cortisol, the main glucocorticoid, is formed from 17alpha-hydroxyprogesterone with 11-deoxycortisol as an intermediate. (ii) Male hormone testosterone is formed from pregnenolone by two pathways, delta5 pathway via dehydroepiandrosterone and delta4 pathway via androstenedione. The enzyme CYP17A1 is responsible for the 17,20 lyase and 17alpha-hydroxylase activities in respective pathways. (iii) Female hormones estrone and estradiol are formed from testosterone and 4-androstene-3,17-dione by oxidative removal of the C19 methyl group and subsequent aromatization of ring A. In addition to these three groups, recent studies show that there is another group, termed neurosteroids, synthesized in the brain rather than the peripheral endocrine gland.

Steroid hormone biosynthesis, cholesterol => pregnenolone => progesterone (module M00107, complete in this genome):
1) Cholesterol => 20alpha-Hydroxycholesterol. Cholesterol + Oxygen + 2 H+ + 2 Reduced adrenal ferredoxin <=> 20alpha-Hydroxycholesterol + H2O + 2 Oxidized adrenal ferredoxin (R01454, EC 1.14.15.6). Catalysed by cholesterol monooxygenase (side-chain-cleaving): 112071531.
2) 20alpha-Hydroxycholesterol => 20alpha,22beta-Dihydroxycholesterol. 20alpha-Hydroxycholesterol + Oxygen + 2 Reduced adrenal ferredoxin + 2 H+ <=> 20alpha,22beta-Dihydroxycholesterol + H2O + 2 Oxidized adrenal ferredoxin (R04854, EC 1.14.15.6). Catalysed by cholesterol monooxygenase (side-chain-cleaving): 112071531.
3) From the substrate of step 1: Cholesterol => 22(R)-Hydroxycholesterol. Cholesterol + Oxygen + 2 Reduced adrenal ferredoxin + 2 H+ <=> 22(R)-Hydroxycholesterol + H2O + 2 Oxidized adrenal ferredoxin (R02723, EC 1.14.15.6). Catalysed by cholesterol monooxygenase (side-chain-cleaving): 112071531.
4) 22(R)-Hydroxycholesterol => 20alpha,22beta-Dihydroxycholesterol. 22(R)-Hydroxycholesterol + Oxygen + 2 Reduced adrenal ferredoxin + 2 H+ <=> 20alpha,22beta-Dihydroxycholesterol + H2O + 2 Oxidized adrenal ferredoxin (R04855, EC 1.14.15.6). Catalysed by cholesterol monooxygenase (side-chain-cleaving): 112071531.
5) 20alpha,22beta-Dihydroxycholesterol => Pregnenolone. 20alpha,22beta-Dihydroxycholesterol + Oxygen + 2 Reduced adrenal ferredoxin + 2 H+ <=> 4-Methylpentanal + Pregnenolone + 2 H2O + 2 Oxidized adrenal ferredoxin (R03933, EC 1.14.15.6). Catalysed by cholesterol monooxygenase (side-chain-cleaving): 112071531.
6) Pregnenolone <=> Progesterone. Pregnenolone + NAD+ <=> Progesterone + NADH + H+ (R02216, EC 1.1.1.145, 5.3.3.1). Catalysed by 3beta-hydroxy-Delta5-steroid dehydrogenase / steroid Delta-isomerase: hsd3b1 (111978723).

C19/C18-Steroid hormone biosynthesis, pregnenolone => androstenedione => estrone (module M00110, complete in this genome):
1) Pregnenolone => 17alpha-Hydroxypregnenolone. Pregnenolone + [Reduced NADPH---hemoprotein reductase] + Oxygen <=> 17alpha-Hydroxypregnenolone + [Oxidized NADPH---hemoprotein reductase] + H2O (R03783, EC 1.14.14.19). Catalysed by steroid 17alpha-monooxygenase / 17alpha-hydroxyprogesterone deacetylase: cyp17a1 (111951662), 112078788.
2) 17alpha-Hydroxypregnenolone => Dehydroepiandrosterone. 17alpha-Hydroxypregnenolone + [Reduced NADPH---hemoprotein reductase] + Oxygen <=> Dehydroepiandrosterone + Acetate + [Oxidized NADPH---hemoprotein reductase] + H2O (R08517, EC 1.14.14.32). Catalysed by steroid 17alpha-monooxygenase / 17alpha-hydroxyprogesterone deacetylase: cyp17a1, 112078788.
3) Dehydroepiandrosterone => Androstenedione. Dehydroepiandrosterone + NAD+ <=> Androstenedione + NADH + H+ (R01837, EC 1.1.1.145, 5.3.3.1). Catalysed by 3beta-hydroxy-Delta5-steroid dehydrogenase / steroid Delta-isomerase: hsd3b1.
4) Androstenedione => 19-Hydroxyandrost-4-ene-3,17-dione. Androstenedione + [Reduced NADPH---hemoprotein reductase] + Oxygen <=> 19-Hydroxyandrost-4-ene-3,17-dione + [Oxidized NADPH---hemoprotein reductase] + H2O (R01840, EC 1.14.14.14). Catalysed by aromatase: cyp19a1b (112068480), 112073830.
5) 19-Hydroxyandrost-4-ene-3,17-dione => 19-Oxoandrost-4-ene-3,17-dione. 19-Hydroxyandrost-4-ene-3,17-dione + [Reduced NADPH---hemoprotein reductase] + Oxygen <=> 19-Oxoandrost-4-ene-3,17-dione + [Oxidized NADPH---hemoprotein reductase] + 2 H2O (R04759, EC 1.14.14.14). Catalysed by aromatase: cyp19a1b, 112073830.
6) 19-Oxoandrost-4-ene-3,17-dione => Estrone. 19-Oxoandrost-4-ene-3,17-dione + Oxygen + [Reduced NADPH---hemoprotein reductase] <=> Estrone + Formate + [Oxidized NADPH---hemoprotein reductase] + H2O (R02351, EC 1.14.14.14). Catalysed by aromatase: cyp19a1b, 112073830.

C19-Steroid hormone biosynthesis, pregnenolone => testosterone => dihydrotestosterone (module M00976, complete in this genome):
1) Pregnenolone => 17alpha-Hydroxypregnenolone. Reaction R03783 (cyp17a1, 112078788), as in step 1 of module M00110.
2) 17alpha-Hydroxypregnenolone => Dehydroepiandrosterone. Reaction R08517 (cyp17a1, 112078788), as in step 2 of module M00110.
3) Dehydroepiandrosterone => Androstenedione. Reaction R01837 (hsd3b1), as in step 3 of module M00110.
4) Androstenedione <=> Testosterone. Testosterone + NAD+ <=> Androstenedione + NADH + H+ (R01836, EC 1.1.1.239). Catalysed by 17beta-estradiol 17-dehydrogenase / 3alpha(17beta)-hydroxysteroid dehydrogenase (NAD+): hsd17b2 (111962699); 17beta-estradiol 17-dehydrogenase / 3alpha(17beta)-hydroxysteroid dehydrogenase (NAD+) / 3-oxoacyl-[acyl-carrier protein] reductase alpha subunit: hsd17b8 (111954981). Alternatively: Testosterone + NADP+ <=> Androstenedione + NADPH + H+ (R01838, EC 1.1.1.64). Catalysed by testosterone 17beta-dehydrogenase (NADP+): 111957416, hsd17b3 (111975060).
5) Testosterone => Dihydrotestosterone. Dihydrotestosterone + NADP+ <=> Testosterone + NADPH + H+ (R02497, EC 1.3.1.22). Catalysed by 3-oxo-5-alpha-steroid 4-dehydrogenase 1: srd5a1 (111956095); 3-oxo-5-alpha-steroid 4-dehydrogenase 2: 111960592, 111982243, 112075001; 3-oxo-5-alpha-steroid 4-dehydrogenase 3 / polyprenol reductase: srd5a3 (111972319).

C21-Steroid hormone biosynthesis, progesterone => cortisol/cortisone (module M00109, complete in this genome):
1) Progesterone => 17alpha-Hydroxyprogesterone. Progesterone + [Reduced NADPH---hemoprotein reductase] + Oxygen <=> 17alpha-Hydroxyprogesterone + [Oxidized NADPH---hemoprotein reductase] + H2O (R02211, EC 1.14.14.19). Catalysed by steroid 17alpha-monooxygenase / 17alpha-hydroxyprogesterone deacetylase: cyp17a1, 112078788.
2) 17alpha-Hydroxyprogesterone => 11-Deoxycortisol. 17alpha-Hydroxyprogesterone + [Reduced NADPH---hemoprotein reductase] + Oxygen <=> 11-Deoxycortisol + [Oxidized NADPH---hemoprotein reductase] + H2O (R03326, EC 1.14.14.16). Catalysed by steroid 21-monooxygenase: cyp21a2 (112079040).
3) 11-Deoxycortisol => Cortisol. 11-Deoxycortisol + 2 Reduced ferredoxin + Oxygen + 2 H+ <=> Cortisol + 2 Oxidized ferredoxin + H2O (R02843, EC 1.14.15.4). Catalysed by steroid 11beta-monooxygenase: cyp11c1 (112074060).
4) Cortisol => Cortisone. Cortisol + NADP+ <=> Cortisone + NADPH + H+ (R02836, EC 1.1.1.146). Catalysed by corticosteroid 11-beta-dehydrogenase isozyme 1: hsd11b1lb (111956503), 111971874, 111975861.

C19-Steroid hormone biosynthesis (androgen backdoor pathway), pregnenolone => androsterone => dihydrotestosterone (module M00977, partly present):
1) Pregnenolone => 17alpha-Hydroxypregnenolone. Reaction R03783 (cyp17a1, 112078788), as in step 1 of module M00110.
2) 17alpha-Hydroxypregnenolone <=> 17alpha-Hydroxyprogesterone. 17alpha-Hydroxypregnenolone + NAD+ <=> 17alpha-Hydroxyprogesterone + NADH + H+ (R03327, EC 1.1.1.145, 5.3.3.1). Catalysed by 3beta-hydroxy-Delta5-steroid dehydrogenase / steroid Delta-isomerase: hsd3b1.
3) 17alpha-Hydroxyprogesterone => 5alpha-Pregnan-17alpha-ol-3,20-dione. 5alpha-Pregnan-17alpha-ol-3,20-dione + NADP+ <=> 17alpha-Hydroxyprogesterone + NADPH + H+ (R13215, EC 1.3.1.22). Catalysed by 3-oxo-5-alpha-steroid 4-dehydrogenase 1: srd5a1.
4) 5alpha-Pregnan-17alpha-ol-3,20-dione => 5alpha-Pregnane-3alpha,17alpha-diol-20-one. Reaction R13216 or R13217. No gene is listed for this step.
5) 5alpha-Pregnane-3alpha,17alpha-diol-20-one => Androsterone. 5alpha-Pregnane-3alpha,17alpha-diol-20-one + [Reduced NADPH---hemoprotein reductase] + Oxygen <=> Androsterone + Acetate + [Oxidized NADPH---hemoprotein reductase] + H2O (R13218, EC 1.14.14.32). Catalysed by steroid 17alpha-monooxygenase / 17alpha-hydroxyprogesterone deacetylase: cyp17a1, 112078788.
6) Androsterone => Androstan-3alpha,17beta-diol. Androsterone + NADPH + H+ <=> Androstan-3alpha,17beta-diol + NADP+ (R13219, EC 1.1.1.64). Catalysed by testosterone 17beta-dehydrogenase (NADP+): 111957416, hsd17b3.
7) Androstan-3alpha,17beta-diol => Dihydrotestosterone. Reaction R04330 or R08963. No gene is listed for this step.

C21-Steroid hormone biosynthesis, progesterone => corticosterone/aldosterone (module M00108, partly present):
1) Progesterone => 11-Deoxycorticosterone. Progesterone + [Reduced NADPH---hemoprotein reductase] + Oxygen <=> 11-Deoxycorticosterone + [Oxidized NADPH---hemoprotein reductase] + H2O (R02213, EC 1.14.14.16). Catalysed by steroid 21-monooxygenase: cyp21a2.
2) 11-Deoxycorticosterone => Corticosterone. 11-Deoxycorticosterone + 2 Reduced ferredoxin + Oxygen + 2 H+ <=> Corticosterone + 2 Oxidized ferredoxin + H2O (R03851, EC 1.14.15.4). Catalysed by steroid 11beta-monooxygenase: cyp11c1.
3) Corticosterone => 18-Hydroxycorticosterone. Reaction R03262. No gene is listed for this step.
4) 18-Hydroxycorticosterone => Aldosterone. Reaction R03263. No gene is listed for this step.

Further reactions:
  Pregnenolone => 21-Hydroxypregnenolone. Pregnenolone + [Reduced NADPH---hemoprotein reductase] + Oxygen <=> 21-Hydroxypregnenolone + [Oxidized NADPH---hemoprotein reductase] + H2O (R03784, EC 1.14.14.16). Catalysed by steroid 21-monooxygenase: cyp21a2.
  21-Hydroxypregnenolone => 11-Deoxycorticosterone. 21-Hydroxypregnenolone + NAD+ <=> 11-Deoxycorticosterone + NADH + H+ (R04163, EC 1.1.1.145, 5.3.3.1). Catalysed by 3beta-hydroxy-Delta5-steroid dehydrogenase / steroid Delta-isomerase: hsd3b1.
  11-Deoxycorticosterone => 5alpha-Dihydrodeoxycorticosterone. 11-Deoxycorticosterone + NADPH + H+ <=> 5alpha-Dihydrodeoxycorticosterone + NADP+ (R08954, EC 1.3.1.22). Catalysed by 3-oxo-5-alpha-steroid 4-dehydrogenase 1: srd5a1; 3-oxo-5-alpha-steroid 4-dehydrogenase 2: 111960592, 111982243, 112075001; 3-oxo-5-alpha-steroid 4-dehydrogenase 3 / polyprenol reductase: srd5a3.
  Pregnenolone => 3beta-Hydroxypregn-5-en-20-one sulfate. Pregnenolone + Sulfate <=> 3beta-Hydroxypregn-5-en-20-one sulfate + H2O (R08942, EC 3.1.6.2). Catalysed by steryl-sulfatase: sts (111970941).
  Pregnenolone => 7alpha-Hydroxypregnenolone. Pregnenolone + NADPH + H+ + Oxygen <=> 7alpha-Hydroxypregnenolone + NADP+ + H2O (R08943, EC 1.14.14.29). Catalysed by 25/26-hydroxycholesterol 7alpha-hydroxylase: 111979270, cyp7b1 (111956752).
  Pregnenolone => 3beta-Hydroxypregn-5-en-20-one sulfate. Pregnenolone + 3'-Phosphoadenylyl sulfate <=> 3beta-Hydroxypregn-5-en-20-one sulfate + Adenosine 3',5'-bisphosphate (R08978, EC 2.8.2.2). Catalysed by alcohol sulfotransferase: 111959133, 111964716.
  17alpha-Hydroxypregnenolone => 17alpha,21-Dihydroxypregnenolone. 17alpha-Hydroxypregnenolone + [Reduced NADPH---hemoprotein reductase] + Oxygen <=> 17alpha,21-Dihydroxypregnenolone + [Oxidized NADPH---hemoprotein reductase] + H2O (R04675, EC 1.14.14.16). Catalysed by steroid 21-monooxygenase: cyp21a2.
  17alpha,21-Dihydroxypregnenolone => 11-Deoxycortisol. 11-Deoxycortisol + H+ + NADH <=> 17alpha,21-Dihydroxypregnenolone + NAD+ (R04849, EC 1.1.1.145, 5.3.3.1). Catalysed by 3beta-hydroxy-Delta5-steroid dehydrogenase / steroid Delta-isomerase: hsd3b1.
  17alpha,21-Dihydroxypregnenolone => 11beta,17alpha,21-Trihydroxypregnenolone. 17alpha,21-Dihydroxypregnenolone + 2 Reduced ferredoxin + Oxygen + 2 H+ <=> 11beta,17alpha,21-Trihydroxypregnenolone + 2 Oxidized ferredoxin + H2O (R04850, EC 1.14.15.4). Catalysed by steroid 11beta-monooxygenase: cyp11c1.
  11beta,17alpha,21-Trihydroxypregnenolone => Cortisol. Cortisol + H+ + NADH <=> 11beta,17alpha,21-Trihydroxypregnenolone + NAD+ (R02840, EC 1.1.1.145, 5.3.3.1). Catalysed by 3beta-hydroxy-Delta5-steroid dehydrogenase / steroid Delta-isomerase: hsd3b1.
  Cortisol => Dihydrocortisol. Dihydrocortisol + NADP+ <=> Cortisol + NADPH + H+ (R02841, EC 1.3.1.3). Catalysed by 3-oxo-5-beta-steroid 4-dehydrogenase: akr1d1 (111962216).
  11beta-Hydroxyandrost-4-ene-3,17-dione => Adrenosterone. 11beta-Hydroxyandrost-4-ene-3,17-dione + NADP+ <=> Adrenosterone + NADPH + H+ (R04758, EC 1.1.1.146). Catalysed by corticosteroid 11-beta-dehydrogenase isozyme 1: hsd11b1lb, 111971874, 111975861.
  11beta-Hydroxyandrost-4-ene-3,17-dione => 11beta,17beta-Dihydroxy-4-androsten-3-one. 11beta,17beta-Dihydroxy-4-androsten-3-one + NAD+ <=> 11beta-Hydroxyandrost-4-ene-3,17-dione + NADH + H+ (R08945, EC 1.1.1.62). Catalysed by 17beta-estradiol 17-dehydrogenase: 111981751, 111981834; 17beta-estradiol 17-dehydrogenase / very-long-chain 3-oxoacyl-CoA reductase: hsd17b12a (111962105), hsd20b2 (111950141), 111972052; 17beta-estradiol 17-dehydrogenase / 3alpha(17beta)-hydroxysteroid dehydrogenase (NAD+): hsd17b2; 17beta-estradiol 17-dehydrogenase / 3alpha(17beta)-hydroxysteroid dehydrogenase (NAD+) / 3-oxoacyl-[acyl-carrier protein] reductase alpha subunit: hsd17b8; 17beta-estradiol 17-dehydrogenase / 3beta-hydroxysteroid 3-dehydrogenase: hsd17b7 (111957119).
  11beta-Hydroxyandrost-4-ene-3,17-dione => 11beta,17beta-Dihydroxy-4-androsten-3-one. 11beta,17beta-Dihydroxy-4-androsten-3-one + NADP+ <=> 11beta-Hydroxyandrost-4-ene-3,17-dione + NADPH + H+ (R08980, EC 1.1.1.62). Catalysed by 17beta-estradiol 17-dehydrogenase: 111981751, 111981834; 17beta-estradiol 17-dehydrogenase / very-long-chain 3-oxoacyl-CoA reductase: hsd17b12a, hsd20b2, 111972052; 17beta-estradiol 17-dehydrogenase / 3alpha(17beta)-hydroxysteroid dehydrogenase (NAD+): hsd17b2; 17beta-estradiol 17-dehydrogenase / 3alpha(17beta)-hydroxysteroid dehydrogenase (NAD+) / 3-oxoacyl-[acyl-carrier protein] reductase alpha subunit: hsd17b8; 17beta-estradiol 17-dehydrogenase / 3beta-hydroxysteroid 3-dehydrogenase: hsd17b7.
  17alpha-Hydroxyprogesterone => 21-Deoxycortisol. 17alpha-Hydroxyprogesterone + 2 Reduced ferredoxin + Oxygen + 2 H+ <=> 21-Deoxycortisol + 2 Oxidized ferredoxin + H2O (R03329, EC 1.14.15.4). Catalysed by steroid 11beta-monooxygenase: cyp11c1.
  21-Deoxycortisol => Cortisol. 21-Deoxycortisol + [Reduced NADPH---hemoprotein reductase] + Oxygen <=> Cortisol + [Oxidized NADPH---hemoprotein reductase] + H2O (R02838, EC 1.14.14.16). Catalysed by steroid 21-monooxygenase: cyp21a2.
  21-Deoxycortisol => 11beta-Hydroxyandrost-4-ene-3,17-dione. 21-Deoxycortisol + [Reduced NADPH---hemoprotein reductase] + Oxygen <=> 11beta-Hydroxyandrost-4-ene-3,17-dione + Acetate + [Oxidized NADPH---hemoprotein reductase] + H2O (R13460, EC 1.14.14.32). Catalysed by steroid 17alpha-monooxygenase / 17alpha-hydroxyprogesterone deacetylase: cyp17a1, 112078788.
  17alpha-Hydroxyprogesterone => Androstenedione. 17alpha-Hydroxyprogesterone + [Reduced NADPH---hemoprotein reductase] + Oxygen <=> Androstenedione + Acetate + [Oxidized NADPH---hemoprotein reductase] + H2O (R08518, EC 1.14.14.32). Catalysed by steroid 17alpha-monooxygenase / 17alpha-hydroxyprogesterone deacetylase: cyp17a1, 112078788.
  Androstenedione => 5beta-Androstane-3,17-dione. 5beta-Androstane-3,17-dione + NADP+ <=> H+ + NADPH + Androstenedione (R01835, EC 1.3.1.3). Catalysed by 3-oxo-5-beta-steroid 4-dehydrogenase: akr1d1.
  Etiocholanolone => Etiocholan-3alpha-ol-17-one 3-glucuronide. Etiocholanolone + UDP-glucuronate <=> Etiocholan-3alpha-ol-17-one 3-glucuronide + UDP (R04352, EC 2.4.1.17). Catalysed by glucuronosyltransferase: 112069004, 112070990, 112070991, 112072603, ugt5g1 (111960251), 111976621, 111953811, 111955059, 111961884, 111959582, 111980249.
  Androstenedione => 11beta-Hydroxyandrost-4-ene-3,17-dione. 2 Reduced adrenal ferredoxin + Androstenedione + Oxygen + 2 H+ <=> 11beta-Hydroxyandrost-4-ene-3,17-dione + 2 Oxidized adrenal ferredoxin + H2O (R02725, EC 1.14.15.4). Catalysed by steroid 11beta-monooxygenase: cyp11c1.
  Androstenedione => 5alpha-Androstane-3,17-dione. 5alpha-Androstane-3,17-dione + NADP+ <=> Androstenedione + NADPH + H+ (R10242, EC 1.3.1.22). Catalysed by 3-oxo-5-alpha-steroid 4-dehydrogenase 1: srd5a1; 3-oxo-5-alpha-steroid 4-dehydrogenase 2: 111960592, 111982243, 112075001; 3-oxo-5-alpha-steroid 4-dehydrogenase 3 / polyprenol reductase: srd5a3.
  Androsterone => Androsterone glucuronide. Androsterone + UDP-glucuronate <=> Androsterone glucuronide + UDP (R02478, EC 2.4.1.17). Catalysed by glucuronosyltransferase: 112069004, 112070990, 112070991, 112072603, ugt5g1, 111976621, 111953811, 111955059, 111961884, 111959582, 111980249.
  5alpha-Androstane-3,17-dione => Dihydrotestosterone. 5alpha-Androstane-3,17-dione + NADPH + H+ <=> Dihydrotestosterone + NADP+ (R13220, EC 1.1.1.64). Catalysed by testosterone 17beta-dehydrogenase (NADP+): 111957416, hsd17b3.
  Cholesterol => Cholesterol sulfate. Cholesterol + Sulfate <=> Cholesterol sulfate + H2O (R08941, EC 3.1.6.2). Catalysed by steryl-sulfatase: sts.
  Cholesterol => Cholesterol sulfate. Cholesterol + 3'-Phosphoadenylyl sulfate <=> Cholesterol sulfate + Adenosine 3',5'-bisphosphate (R08977, EC 2.8.2.2). Catalysed by alcohol sulfotransferase: 111959133, 111964716.
  20alpha-Hydroxycholesterol => 17alpha,20alpha-Dihydroxycholesterol. 20alpha-Hydroxycholesterol + [Reduced NADPH---hemoprotein reductase] + Oxygen <=> 17alpha,20alpha-Dihydroxycholesterol + [Oxidized NADPH---hemoprotein reductase] + H2O (R04853, EC 1.14.14.19). Catalysed by steroid 17alpha-monooxygenase / 17alpha-hydroxyprogesterone deacetylase: cyp17a1, 112078788.
  17alpha,20alpha-Dihydroxycholesterol => 4-Methylpentanal + 17alpha-Hydroxypregnenolone. 17alpha,20alpha-Dihydroxycholesterol + 2 Oxygen + 4 H+ + 4 Reduced adrenal ferredoxin <=> 17alpha-Hydroxypregnenolone + 4-Methylpentanal + 3 H2O + 4 Oxidized adrenal ferredoxin (R04676, EC 1.14.15.6). Catalysed by cholesterol monooxygenase (side-chain-cleaving): 112071531.
  Progesterone => 5alpha-Pregnane-3,20-dione. 5alpha-Pregnane-3,20-dione + NADP+ <=> Progesterone + NADPH + H+ (R02208, EC 1.3.1.22). Catalysed by 3-oxo-5-alpha-steroid 4-dehydrogenase 1: srd5a1; 3-oxo-5-alpha-steroid 4-dehydrogenase 2: 111960592, 111982243, 112075001; 3-oxo-5-alpha-steroid 4-dehydrogenase 3 / polyprenol reductase: srd5a3.
  Allopregnanolone => 5alpha-Pregnane-3alpha,17alpha-diol-20-one. Allopregnanolone + [Reduced NADPH---hemoprotein reductase] + Oxygen <=> 5alpha-Pregnane-3alpha,17alpha-diol-20-one + [Oxidized NADPH---hemoprotein reductase] + H2O (R13213, EC 1.14.14.19). Catalysed by steroid 17alpha-monooxygenase / 17alpha-hydroxyprogesterone deacetylase: cyp17a1, 112078788.
  5alpha-Pregnane-3,20-dione => 5alpha-Pregnan-17alpha-ol-3,20-dione. 5alpha-Pregnane-3,20-dione + [Reduced NADPH---hemoprotein reductase] + Oxygen <=> 5alpha-Pregnan-17alpha-ol-3,20-dione + [Oxidized NADPH---hemoprotein reductase] + H2O (R13212, EC 1.14.14.19). Catalysed by steroid 17alpha-monooxygenase / 17alpha-hydroxyprogesterone deacetylase: cyp17a1, 112078788.
  Progesterone <=> 5beta-Pregnane-3,20-dione. 5beta-Pregnane-3,20-dione + Acceptor <=> Progesterone + Reduced acceptor (R02215, EC 1.3.99.6). Catalysed by 3-oxo-5-beta-steroid 4-dehydrogenase: akr1d1.
  Progesterone => 11beta-Hydroxyprogesterone. Progesterone + 2 Reduced ferredoxin + Oxygen + 2 H+ <=> 11beta-Hydroxyprogesterone + 2 Oxidized ferredoxin + H2O (R02218, EC 1.14.15.4). Catalysed by steroid 11beta-monooxygenase: cyp11c1.
  11beta-Hydroxyprogesterone => Corticosterone. 11beta-Hydroxyprogesterone + [Reduced NADPH---hemoprotein reductase] + Oxygen <=> Corticosterone + [Oxidized NADPH---hemoprotein reductase] + H2O (R03849, EC 1.14.14.16). Catalysed by steroid 21-monooxygenase: cyp21a2.
  Corticosterone => 11-Dehydrocorticosterone. Corticosterone + NADP+ <=> 11-Dehydrocorticosterone + NADPH + H+ (R03848, EC 1.1.1.146). Catalysed by corticosteroid 11-beta-dehydrogenase isozyme 1: hsd11b1lb, 111971874, 111975861.
  11beta-Hydroxyprogesterone => 21-Deoxycortisol. 21-Deoxycortisol + [Oxidized NADPH---hemoprotein reductase] + H2O <=> 11beta-Hydroxyprogesterone + [Reduced NADPH---hemoprotein reductase] + Oxygen (R04852, EC 1.14.14.19). Catalysed by steroid 17alpha-monooxygenase / 17alpha-hydroxyprogesterone deacetylase: cyp17a1, 112078788.
  Progesterone => 5beta-Pregnane-3,20-dione. Progesterone + NADPH + H+ <=> 5beta-Pregnane-3,20-dione + NADP+ (R02219, EC 1.3.1.3). Catalysed by 3-oxo-5-beta-steroid 4-dehydrogenase: akr1d1.
  Dehydroepiandrosterone => Dehydroepiandrosterone sulfate. 3'-Phosphoadenylyl sulfate + Dehydroepiandrosterone <=> Adenosine 3',5'-bisphosphate + Dehydroepiandrosterone sulfate (R03405, EC 2.8.2.2). Catalysed by alcohol sulfotransferase: 111959133, 111964716.
  Dehydroepiandrosterone sulfate => Dehydroepiandrosterone. Dehydroepiandrosterone sulfate + H2O <=> Dehydroepiandrosterone + Sulfate (R03404, EC 3.1.6.2). Catalysed by steryl-sulfatase: sts.
  Androstenediol => Testosterone. Testosterone + H+ + NADH <=> Androstenediol + NAD+ (R02499, EC 1.1.1.145, 5.3.3.1). Catalysed by 3beta-hydroxy-Delta5-steroid dehydrogenase / steroid Delta-isomerase: hsd3b1.
  Testosterone => 5beta-Dihydrotestosterone. 5beta-Dihydrotestosterone + NADP+ <=> Testosterone + NADPH + H+ (R02498, EC 1.3.1.3). Catalysed by 3-oxo-5-beta-steroid 4-dehydrogenase: akr1d1.
  Testosterone => 19-Hydroxytestosterone. Testosterone + [Reduced NADPH---hemoprotein reductase] + Oxygen <=> 19-Hydroxytestosterone + [Oxidized NADPH---hemoprotein reductase] + H2O (R02501, EC 1.14.14.14). Catalysed by aromatase: cyp19a1b, 112073830.
  19-Hydroxytestosterone => 19-Oxotestosterone. 19-Hydroxytestosterone + [Reduced NADPH---hemoprotein reductase] + Oxygen <=> 19-Oxotestosterone + [Oxidized NADPH---hemoprotein reductase] + 2 H2O (R04761, EC 1.14.14.14). Catalysed by aromatase: cyp19a1b, 112073830.
  19-Oxotestosterone => Estradiol-17beta. 19-Oxotestosterone + Oxygen + [Reduced NADPH---hemoprotein reductase] <=> Estradiol-17beta + Formate + [Oxidized NADPH---hemoprotein reductase] + H2O (R03087, EC 1.14.14.14). Catalysed by aromatase: cyp19a1b, 112073830.
  Estradiol-17beta <=> Estrone. Estradiol-17beta + NAD+ <=> Estrone + NADH + H+ (R02352, EC 1.1.1.62). Catalysed by 17beta-estradiol 17-dehydrogenase: 111981751, 111981834; 17beta-estradiol 17-dehydrogenase / very-long-chain 3-oxoacyl-CoA reductase: hsd17b12a, hsd20b2, 111972052; 17beta-estradiol 17-dehydrogenase / 3alpha(17beta)-hydroxysteroid dehydrogenase (NAD+): hsd17b2; 17beta-estradiol 17-dehydrogenase / 3alpha(17beta)-hydroxysteroid dehydrogenase (NAD+) / 3-oxoacyl-[acyl-carrier protein] reductase alpha subunit: hsd17b8; 17beta-estradiol 17-dehydrogenase / 3beta-hydroxysteroid 3-dehydrogenase: hsd17b7.
  2-Hydroxyestrone => 2-Methoxyestrone. 2-Hydroxyestrone + S-Adenosyl-L-methionine <=> 2-Methoxyestrone + S-Adenosyl-L-homocysteine (R04762, EC 2.1.1.6). Catalysed by catechol O-methyltransferase: 111969865, comta (112069758), tomt (112071323).
  2-Methoxyestrone => 2-Methoxyestrone 3-glucuronide. 2-Methoxyestrone + UDP-glucuronate <=> 2-Methoxyestrone 3-glucuronide + UDP (R04353, EC 2.4.1.17). Catalysed by glucuronosyltransferase: 112069004, 112070990, 112070991, 112072603, ugt5g1, 111976621, 111953811, 111955059, 111961884, 111959582, 111980249.
  Estrone => 16alpha-Hydroxyestrone. Estrone + H+ + Oxygen + NADPH <=> 16alpha-Hydroxyestrone + NADP+ + H2O (R02356, EC 1.14.14.1). Catalysed by cytochrome P450 family 3 subfamily A: cyp3a65 (112075201).
  Estrone => Estrone glucuronide. Estrone + UDP-glucuronate <=> Estrone glucuronide + UDP (R02358, EC 2.4.1.17). Catalysed by glucuronosyltransferase: 112069004, 112070990, 112070991, 112072603, ugt5g1, 111976621, 111953811, 111955059, 111961884, 111959582, 111980249.
  Estradiol-17beta <=> Estrone. Estradiol-17beta + NADP+ <=> Estrone + NADPH + H+ (R02353, EC 1.1.1.62). Catalysed by 17beta-estradiol 17-dehydrogenase: 111981751, 111981834; 17beta-estradiol 17-dehydrogenase / very-long-chain 3-oxoacyl-CoA reductase: hsd17b12a, hsd20b2, 111972052; 17beta-estradiol 17-dehydrogenase / 3alpha(17beta)-hydroxysteroid dehydrogenase (NAD+): hsd17b2; 17beta-estradiol 17-dehydrogenase / 3alpha(17beta)-hydroxysteroid dehydrogenase (NAD+) / 3-oxoacyl-[acyl-carrier protein] reductase alpha subunit: hsd17b8; 17beta-estradiol 17-dehydrogenase / 3beta-hydroxysteroid 3-dehydrogenase: hsd17b7.
  Estradiol-17beta => 2-Hydroxyestradiol. Estradiol-17beta + H+ + Oxygen + NADH <=> 2-Hydroxyestradiol + NAD+ + H2O (R03088, EC 1.14.14.1). Catalysed by cytochrome P450 family 1 subfamily B1: 111952066, 111978757.
  2-Hydroxyestradiol => 2-Methoxy-17beta-estradiol. 2-Hydroxyestradiol + S-Adenosyl-L-methionine <=> 2-Methoxy-17beta-estradiol + S-Adenosyl-L-homocysteine (R04764, EC 2.1.1.6). Catalysed by catechol O-methyltransferase: 111969865, comta, tomt.
  2-Methoxy-17beta-estradiol => 2-Methoxy-estradiol-17beta 3-glucuronide. 2-Methoxy-17beta-estradiol + UDP-glucuronate <=> 2-Methoxy-estradiol-17beta 3-glucuronide + UDP (R04354, EC 2.4.1.17). Catalysed by glucuronosyltransferase: 112069004, 112070990, 112070991, 112072603, ugt5g1, 111976621, 111953811, 111955059, 111961884, 111959582, 111980249.
  Estriol <=> 16alpha-Hydroxyestrone. Estriol + NAD+ <=> 16alpha-Hydroxyestrone + NADH + H+ (R04681, EC 1.1.1.62). Catalysed by 17beta-estradiol 17-dehydrogenase: 111981751, 111981834; 17beta-estradiol 17-dehydrogenase / very-long-chain 3-oxoacyl-CoA reductase: hsd17b12a, hsd20b2, 111972052; 17beta-estradiol 17-dehydrogenase / 3alpha(17beta)-hydroxysteroid dehydrogenase (NAD+): hsd17b2; 17beta-estradiol 17-dehydrogenase / 3alpha(17beta)-hydroxysteroid dehydrogenase (NAD+) / 3-oxoacyl-[acyl-carrier protein] reductase alpha subunit: hsd17b8; 17beta-estradiol 17-dehydrogenase / 3beta-hydroxysteroid 3-dehydrogenase: hsd17b7.
  Estriol <=> 16alpha-Hydroxyestrone. Estriol + NADP+ <=> 16alpha-Hydroxyestrone + NADPH + H+ (R04682, EC 1.1.1.62). Catalysed by 17beta-estradiol 17-dehydrogenase: 111981751, 111981834; 17beta-estradiol 17-dehydrogenase / very-long-chain 3-oxoacyl-CoA reductase: hsd17b12a, hsd20b2, 111972052; 17beta-estradiol 17-dehydrogenase / 3alpha(17beta)-hydroxysteroid dehydrogenase (NAD+): hsd17b2; 17beta-estradiol 17-dehydrogenase / 3alpha(17beta)-hydroxysteroid dehydrogenase (NAD+) / 3-oxoacyl-[acyl-carrier protein] reductase alpha subunit: hsd17b8; 17beta-estradiol 17-dehydrogenase / 3beta-hydroxysteroid 3-dehydrogenase: hsd17b7.
  Estriol => 16-Glucuronide-estriol. UDP-glucuronate + Estriol <=> UDP + 16-Glucuronide-estriol (R04683, EC 2.4.1.17). Catalysed by glucuronosyltransferase: 112069004, 112070990, 112070991, 112072603, ugt5g1, 111976621, 111953811, 111955059, 111961884, 111959582, 111980249.
  Estradiol-17beta => 2-Hydroxyestradiol. Estradiol-17beta + H+ + Oxygen + NADPH <=> 2-Hydroxyestradiol + NADP+ + H2O (R03090, EC 1.14.14.1). Catalysed by cytochrome P450 family 1 subfamily B1: 111952066, 111978757.
  Estradiol-17beta => Estradiol-17beta 3-glucuronide. Estradiol-17beta + UDP-glucuronate <=> Estradiol-17beta 3-glucuronide + UDP (R03091, EC 2.4.1.17). Catalysed by glucuronosyltransferase: 112069004, 112070990, 112070991, 112072603, ugt5g1, 111976621, 111953811, 111955059, 111961884, 111959582, 111980249.
  Testosterone => Testosterone glucuronide. Testosterone + UDP-glucuronate <=> Testosterone glucuronide + UDP (R02502, EC 2.4.1.17). Catalysed by glucuronosyltransferase: 112069004, 112070990, 112070991, 112072603, ugt5g1, 111976621, 111953811, 111955059, 111961884, 111959582, 111980249.
  Dehydroepiandrosterone <=> 16alpha-Hydroxydehydroepiandrosterone. Dehydroepiandrosterone + H+ + Oxygen + NADPH <=> 16alpha-Hydroxydehydroepiandrosterone + NADP+ + H2O (R03408, EC 1.14.14.1). Catalysed by cytochrome P450 family 3 subfamily A: cyp3a65.
  16alpha-Hydroxydehydroepiandrosterone => 16alpha-Hydroxyandrost-4-ene-3,17-dione. 16alpha-Hydroxyandrost-4-ene-3,17-dione + H+ + NADH <=> 16alpha-Hydroxydehydroepiandrosterone + NAD+ (R04678, EC 1.1.1.145, 5.3.3.1). Catalysed by 3beta-hydroxy-Delta5-steroid dehydrogenase / steroid Delta-isomerase: hsd3b1.
  Dehydroepiandrosterone => 7alpha-Hydroxydehydroepiandrosterone. Dehydroepiandrosterone + Oxygen + [Reduced NADPH---hemoprotein reductase] <=> 7alpha-Hydroxydehydroepiandrosterone + [Oxidized NADPH---hemoprotein reductase] + H2O (R08961, EC 1.14.14.23). Catalysed by cholesterol 7alpha-monooxygenase: 111956365, 111979725.
  Aldosterone => 11beta,21-Dihydroxy-3,20-oxo-5beta-pregnan-18-al. 11beta,21-Dihydroxy-3,20-oxo-5beta-pregnan-18-al + NADP+ <=> Aldosterone + NADPH + H+ (R03713, EC 1.3.1.3). Catalysed by 3-oxo-5-beta-steroid 4-dehydrogenase: akr1d1.
  Cortisone => 17alpha,21-Dihydroxy-5beta-pregnane-3,11,20-trione. 17alpha,21-Dihydroxy-5beta-pregnane-3,11,20-trione + NADP+ <=> Cortisone + NADPH + H+ (R02893, EC 1.3.1.3). Catalysed by 3-oxo-5-beta-steroid 4-dehydrogenase: akr1d1.
  Tetrahydrocorticosterone => 3alpha,21-Dihydroxy-5beta-pregnane-11,20-dione. Tetrahydrocorticosterone + NADP+ <=> 3alpha,21-Dihydroxy-5beta-pregnane-11,20-dione + NADPH + H+ (R04840, EC 1.1.1.146). Catalysed by corticosteroid 11-beta-dehydrogenase isozyme 1: hsd11b1lb, 111971874, 111975861.

Other genes on the map:
  111981656: dehydrogenase/reductase SDR family member 11 [K22970; EC 1.1.1.62, 1.1.1.270]
  111950509: dehydrogenase/reductase SDR family member 11 [K22970; EC 1.1.1.62, 1.1.1.270]
  111982530: dehydrogenase/reductase SDR family member 11 isoform X1 [K22970; EC 1.1.1.62, 1.1.1.270]

Compounds on the reference map, across all species:
Cholesterol; Androstenedione; Progesterone; Estrone; Androsterone; Testosterone; 5alpha-Androstane-3,17-dione; Cortisol; Cortisone; Estradiol-17beta; 18-Hydroxycorticosterone; 17alpha-Hydroxyprogesterone; Dehydroepiandrosterone; Aldosterone; Pregnenolone; Corticosterone; 4-Methylpentanal; Estradiol-17alpha; Estrone 3-sulfate; 11-Deoxycorticosterone; 5alpha-Pregnane-3,20-dione; 11alpha-Hydroxyprogesterone; 5beta-Androstane-3,17-dione; Androstan-3alpha,17beta-diol; Dihydrotestosterone; 6beta-Hydroxy-17beta-estradiol; 20alpha-Hydroxy-4-pregnen-3-one; Androstenediol; Etiocholanolone; 17alpha,20alpha-Dihydroxypregn-4-en-3-one; Dehydroepiandrosterone sulfate; Testololactone; 17alpha-Hydroxypregnenolone; 16alpha-Hydroxydehydroepiandrosterone; 16alpha-Hydroxyandrost-4-ene-3,17-dione; Estriol; 11beta-Hydroxyandrost-4-ene-3,17-dione; Adrenosterone; 19-Hydroxyandrost-4-ene-3,17-dione; 7alpha-Hydroxytestosterone; 5beta-Dihydrotestosterone; 19-Hydroxytestosterone; 19-Oxotestosterone; 7alpha-Hydroxyandrost-4-ene-3,17-dione; 19-Oxoandrost-4-ene-3,17-dione; 2-Hydroxyestrone; 2-Methoxyestrone; 16alpha-Hydroxyestrone; 2-Hydroxyestradiol; 2-Methoxy-17beta-estradiol; 17alpha,21-Dihydroxy-5beta-pregnane-3,11,20-trione; Tetrahydrocortisone; Dihydrocortisol; Urocortisol; 11beta,21-Dihydroxy-3,20-oxo-5beta-pregnan-18-al; 3alpha,11beta,21-Trihydroxy-20-oxo-5beta-pregnan-18-al; 11beta,21-Dihydroxy-5beta-pregnane-3,20-dione; Tetrahydrocorticosterone; 21-Hydroxy-5beta-pregnane-3,11,20-trione; 3alpha,21-Dihydroxy-5beta-pregnane-11,20-dione; 5beta-Pregnane-3,20-dione; Pregnanolone; Cortolone; Cortol; 3alpha,20alpha,21-Trihydroxy-5beta-pregnan-11-one; Pregnanediol; 21-Hydroxypregnenolone; 17alpha,21-Dihydroxypregnenolone; 11-Deoxycortisol; 11beta,17alpha,21-Trihydroxypregnenolone; 11-Dehydrocorticosterone; 21-Deoxycortisol; 11beta-Hydroxyprogesterone; 17alpha,20alpha-Dihydroxycholesterol; 20alpha-Hydroxycholesterol; 20alpha,22beta-Dihydroxycholesterol; 22(R)-Hydroxycholesterol; Estradiol-17beta 3-glucuronide; 16-Glucuronide-estriol; Estradiol-17beta 3-sulfate; 2-Methoxyestrone 3-sulfate; 2-Methoxyestradiol-17beta 3-sulfate; 2-Methoxy-estradiol-17beta 3-glucuronide; 2-Methoxyestrone 3-glucuronide; Estrone glucuronide; Testosterone glucuronide; Androsterone glucuronide; Etiocholan-3alpha-ol-17-one 3-glucuronide; Allopregnanolone; Allotetrahydrodeoxycorticosterone; 7alpha-Hydroxypregnenolone; Aldosterone hemiacetal; 5alpha-Dihydrodeoxycorticosterone; 5alpha-Pregnan-20alpha-ol-3-one; 5alpha-Pregnane-3alpha,20alpha-diol; Cholesterol sulfate; 3beta-Hydroxypregn-5-en-20-one sulfate; 7alpha-Hydroxydehydroepiandrosterone; 11beta,17beta-Dihydroxy-4-androsten-3-one; 5alpha-Pregnan-17alpha-ol-3,20-dione; 5alpha-Pregnane-3alpha,17alpha-diol-20-one

Modules complete in this genome:
  Steroid hormone biosynthesis, cholesterol => pregnenolone => progesterone (M00107)
  C21-Steroid hormone biosynthesis, progesterone => cortisol/cortisone (M00109)
  C19/C18-Steroid hormone biosynthesis, pregnenolone => androstenedione => estrone (M00110)
  C19-Steroid hormone biosynthesis, pregnenolone => testosterone => dihydrotestosterone (M00976)

Related pathways:
  Steroid biosynthesis
